UDP-N-acetyl-alpha-D-glucosamine biosynthesis in Affinirhizobium rhizoryzae

Class: Nucleotide-sugar biosynthesis. Proteins placed by automatic annotation (unreviewed entries).

Sub-pathway: UDP-N-acetyl-alpha-D-glucosamine from N-acetyl-alpha-D-glucosamine 1-phosphate
Step 1 of 1: UDP-N-acetylglucosamine diphosphorylase (EC 2.7.7.23); glucosamine-1-phosphate N-acetyltransferase (EC 2.3.1.157). Genes: glmU (GGQ72_000750, A0A7W6LDI2)
  N-acetyl-alpha-D-glucosamine 1-phosphate + UTP + H(+) = UDP-N-acetyl-alpha-D-glucosamine + diphosphate [RHEA:13509]
  alpha-D-glucosamine 1-phosphate + acetyl-CoA = N-acetyl-alpha-D-glucosamine 1-phosphate + CoA + H(+) [RHEA:13725]
